Hydrogen sulfide biosynthesis in Actinopolyspora saharensis

Class: Sulfur metabolism. Proteins placed by automatic annotation (unreviewed entries).

Sub-pathway: sulfite from sulfate
Step 2 of 3: adenylyl-sulfate kinase (EC 2.7.1.25). Genes: cysC (SAMN04489718_1327, A0A1H0ZZH9)
  adenosine 5'-phosphosulfate + ATP = 3'-phosphoadenylyl sulfate + ADP + H(+) [RHEA:24152]
